Lateral root initiation

Organism: Asparagus officinalis
Source: Plant Reactome R-AOF-9030557; GO: lateral root development (GO:0048527)

Inferred computationally, by protein orthology, from the curated rice pathway; names of forms and residue numbers follow that pathway's proteins.

Parent pathway: Lateral root development

Steps (the source gives no order):

Reaction 1: Ubiquitination and degradation of cis-trans OsIAA11 conformer
Inputs: TIR1:IAA:cis-trans OsIAA11
Compartment: nucleoplasm
Where:
  TIR1:IAA:cis-trans OsIAA11 = complex of Ghost homologue of TIR1, LOC109850857, IAA
  IAA = indole-3-acetic acid

Reaction 2: peptidyl-prolyl cis/trans isomerization of OsIAA11
Inputs: LOC109850857
Outputs: LOC109850857
Compartment: nucleoplasm
Enzyme or catalyst: CYP2:IAA11, peptidyl-prolyl cis-trans isomerase activity (EC 5.2.1.8)
Where:
  CYP2:IAA11 = complex of Ghost homologue of CYP2, LOC109850857

Members (1): LOC109850857